Glycerol degradation via glycerol kinase pathway in Streptomyces buecherae

Class: Polyol metabolism. Proteins placed by automatic annotation (unreviewed entries).

Sub-pathway: sn-glycerol 3-phosphate from glycerol
Step 1 of 1: glycerol kinase (EC 2.7.1.30). Genes: glpK (HUT08_30420, A0A7H8NF86)
  glycerol + ATP = sn-glycerol 3-phosphate + ADP + H(+) [RHEA:21644]
